Pathway: Tryptophan metabolism - Paraburkholderia caffeinilytica
KEGG pathway pcaf00380
Organism: Paraburkholderia caffeinilytica (Prokaryotes > Bacteria > Betaproteobacteria > Paraburkholderia)
Projected from a reference pathway through KEGG orthologs, so not all of it need apply to this organism.
Class: Metabolism > Amino acid metabolism

Reactions
- L-Tryptophan => L-Formylkynurenine. L-Tryptophan + Oxygen <=> L-Formylkynurenine (R00678, EC 1.13.11.11). Catalysed by tryptophan 2,3-dioxygenase: DSC91_004640.
- L-Formylkynurenine => L-Kynurenine. L-Formylkynurenine + H2O <=> Formate + L-Kynurenine (R01959, EC 3.5.1.9). Catalysed by arylformamidase: DSC91_004638.
- 3-Hydroxy-L-kynurenine => 3-Hydroxyanthranilate. 3-Hydroxy-L-kynurenine + H2O <=> 3-Hydroxyanthranilate + L-Alanine (R02668, EC 3.7.1.3). Catalysed by kynureninase: DSC91_004639.
- 3-Hydroxyanthranilate => Cinnavalininate. 2 3-Hydroxyanthranilate + 4 Oxygen <=> Cinnavalininate + 2 Superoxide + 2 Hydrogen peroxide + 2 H+ (R02670, EC 1.11.1.6). Catalysed by catalase: DSC91_005883.
- Indole-3-acetaldehyde => Indole-3-acetate. Indole-3-acetaldehyde + NAD+ + H2O <=> Indole-3-acetate + NADH + H+ (R02678, EC 1.2.1.3). Catalysed by aldehyde dehydrogenase (NAD+): DSC91_000274, DSC91_001042, DSC91_002261, DSC91_003327.
- (Indol-3-yl)acetamide => Indole-3-acetate. (Indol-3-yl)acetamide + H2O <=> Indole-3-acetate + Ammonia (R03096, EC 3.5.1.4, 3.5.1.-). Catalysed by amidase: DSC91_000489, DSC91_003399, DSC91_007571; indoleacetamide hydrolase: DSC91_001117.
- 3-Indoleacetonitrile => Indole-3-acetate. 3-Indoleacetonitrile + 2 H2O <=> Indole-3-acetate + Ammonia (R03093, EC 3.5.5.1). Catalysed by nitrilase: DSC91_004089.
- 3-Indoleacetonitrile => (Indol-3-yl)acetamide. (Indol-3-yl)acetamide <=> 3-Indoleacetonitrile + H2O (R04020, EC 4.2.1.84). Catalysed by nitrile hydratase subunit alpha: DSC91_001108; nitrile hydratase subunit beta: DSC91_001109.
- L-Formylkynurenine => Formylanthranilate. L-Formylkynurenine + H2O <=> Formylanthranilate + L-Alanine (R03936, EC 3.7.1.3). Catalysed by kynureninase: DSC91_004639.
- Formylanthranilate => Anthranilate. Formylanthranilate + H2O <=> Formate + Anthranilate (R00988, EC 3.5.1.9). Catalysed by arylformamidase: DSC91_004638.
- L-Kynurenine => Anthranilate. L-Kynurenine + H2O <=> Anthranilate + L-Alanine (R00987, EC 3.7.1.3). Catalysed by kynureninase: DSC91_004639.
- 3-Hydroxykynurenamine => 4,8-Dihydroxyquinoline. 3-Hydroxykynurenamine + Oxygen <=> 4,8-Dihydroxyquinoline + Ammonia + Hydrogen peroxide (R04907, EC 1.4.3.4). Catalysed by monoamine oxidase: DSC91_000277.
- 2-Oxoadipate => Glutaryl-CoA. 2-Oxoadipate + CoA + NAD+ <=> Glutaryl-CoA + CO2 + NADH + H+ (R01933, EC 1.2.1.-). Catalysed by dihydrolipoyl dehydrogenase: DSC91_002535, DSC91_003947, DSC91_006781; 2-oxoglutarate dehydrogenase E2 component (dihydrolipoamide succinyltransferase): DSC91_006780.
- Glutaryl-CoA => Crotonoyl-CoA. Glutaryl-CoA + Electron-transferring flavoprotein <=> Crotonoyl-CoA + Reduced electron-transferring flavoprotein + CO2 (R02488, EC 1.3.8.6). Catalysed by glutaryl-CoA dehydrogenase: DSC91_005951.
- Crotonoyl-CoA => (S)-3-Hydroxybutanoyl-CoA. (S)-3-Hydroxybutanoyl-CoA <=> Crotonoyl-CoA + H2O (R03026, EC 4.2.1.17). Catalysed by enoyl-CoA hydratase: DSC91_004905; 3-hydroxyacyl-CoA dehydrogenase / enoyl-CoA hydratase / 3-hydroxybutyryl-CoA epimerase: DSC91_007227.
- (S)-3-Hydroxybutanoyl-CoA => Acetoacetyl-CoA. (S)-3-Hydroxybutanoyl-CoA + NAD+ <=> Acetoacetyl-CoA + NADH + H+ (R01975, EC 1.1.1.35). Catalysed by 3-hydroxyacyl-CoA dehydrogenase / enoyl-CoA hydratase / 3-hydroxybutyryl-CoA epimerase: DSC91_007227.
- Acetoacetyl-CoA => Acetyl-CoA. 2 Acetyl-CoA <=> CoA + Acetoacetyl-CoA (R00238, EC 2.3.1.9). Catalysed by acetyl-CoA C-acetyltransferase: DSC91_005625, DSC91_006816, DSC91_007099, DSC91_007226.
- 5-Hydroxy-N-formylkynurenine => 5-Hydroxykynurenine. 5-Hydroxy-N-formylkynurenine + H2O <=> 5-Hydroxykynurenine + Formate (R04911, EC 3.5.1.9). Catalysed by arylformamidase: DSC91_004638.
- 5-Hydroxykynurenamine => 4,6-Dihydroxyquinoline. 5-Hydroxykynurenamine + H2O + Oxygen <=> 4,6-Dihydroxyquinoline + Ammonia + Hydrogen peroxide + H2O (R04908, EC 1.4.3.4). Catalysed by monoamine oxidase: DSC91_000277.
- Serotonin => 5-Hydroxyindoleacetaldehyde. Serotonin + H2O + Oxygen <=> 5-Hydroxyindoleacetaldehyde + Ammonia + Hydrogen peroxide (R02908, EC 1.4.3.4). Catalysed by monoamine oxidase: DSC91_000277.
- 5-Hydroxyindoleacetaldehyde => 5-Hydroxyindoleacetate. 5-Hydroxyindoleacetaldehyde + NAD+ + H2O <=> 5-Hydroxyindoleacetate + H+ + NADH (R04903, EC 1.2.1.3). Catalysed by aldehyde dehydrogenase (NAD+): DSC91_000274, DSC91_001042, DSC91_002261, DSC91_003327.
- Tryptamine => Indole-3-acetaldehyde. Tryptamine + H2O + Oxygen <=> Indole-3-acetaldehyde + Ammonia + Hydrogen peroxide (R02173, EC 1.4.3.4). Catalysed by monoamine oxidase: DSC91_000277.
